EMBL GEMs Mucilaginibacter polytrichastri RG4 7: Lysine metabolism
Organism: Mucilaginibacter polytrichastri RG4 7
16 reactions and 9 genes.
The model file names no subsystems; reactions are grouped by the subsystem or pathway that their identifiers have in BiGG, VMH, KEGG or MetaCyc, so a group may be only a fragment of its pathway.

reaction | equation | compartment | EC | gene rule | PMID
Lysine oxygenase | L-Lysine + O2 => CO2 + H+ + H2O + 5-Aminopentanamide | cytosol | 1.13.12.2 | WP_074493303.1 | -
APENTAMAH | H2O + 5-Aminopentanamide => 5-Aminopentanoate + Ammonia | cytosol | 3.5.1.30 | WP_074489145.1 | -
5-aminopentanoate:2-oxoglutarate aminotransferase | 2-Oxoglutarate + 5-Aminopentanoate <=> L-Glutamate + 5-Oxopentanoate | cytosol | 2.6.1.48 | - | -
2 aminoadipate transaminase | L-Glutamate + 2 Oxoadipate <=> 2-Oxoglutarate + L 2 Aminoadipate | cytosol | 2.6.1.39 | - | -
Glutarate-semialdehyde:NAD+ oxidoreductase | H2O + NAD+ + 5-Oxopentanoate => 2 H+ + NADH + Glutarate | cytosol | 1.2.1.20 | WP_074489538.1 or WP_074489903.1 | -
Glutaryl-CoA synthetase | ATP + CoA + Glutarate => ADP + Phosphate + Glutaryl-CoA | cytosol | 6.2.1.6 | WP_074487445.1 | -
Glutaryl-CoA dehydrogenase (citosol) | FAD + H+ + Glutaryl-CoA => Crotonoyl-CoA + CO2 + FADH2 | cytosol | 1.3.99.7 | WP_074488617.1 | -
Lysine racemase | L-Lysine <=> D-Lysine | cytosol | 5.1.1.9 | - | -
D Lysinepyruvate aminotransferase | Pyruvate + D-Lysine <=> D-Alanine + 6-Amino-2-oxohexanoate | cytosol | - | - | -
PPD2CSPp spontaneous cyclization reaction | 6-Amino-2-oxohexanoate <=> H2O + Delta1-Piperideine-2-carboxylate | cytosol | - | - | -
L PipecolateNADP 2 oxidoreductase | H+ + NADPH + Delta1-Piperideine-2-carboxylate => NADP+ + L-Pipecolate | cytosol | 1.5.1.21 | - | -
L Pipecolateoxygen 1 6 oxidoreductase | O2 + L-Pipecolate => H+ + Hydrogen peroxide + 2,3,4,5-Tetrahydropyridine-2-carboxylate | cytosol | 1.5.3.7 | - | -
AAPSAS | H+ + H2O + 2,3,4,5-Tetrahydropyridine-2-carboxylate <=> L 2 Aminoadipate 6 semialdehyde | cytosol | 1.2.1.31, 1.4.1.18 | - | -
L-aminoadipate-semialdehyde dehydrogenase (NADH) | H2O + NAD+ + L 2 Aminoadipate 6 semialdehyde => 2 H+ + NADH + L 2 Aminoadipate | cytosol | 1.2.1.31 | WP_074491425.1 | -
2 Oxoadipatelipoamde 2 oxidoreductase decarboxylating and acceptor succinylating | H+ + 2 Oxoadipate + Lipoamide => CO2 + S-Glutaryldihydrolipoamide | cytosol | 1.2.4.2 | WP_074490474.1 | -
Glutaryl CoAdihydrolipoamide S succinyltransferase | CoA + S-Glutaryldihydrolipoamide => Dihydrolipoamide + Glutaryl-CoA | cytosol | 2.3.1.61 | WP_074490475.1 | -